Type V secretion system in Devosia A16

Genome GCF_001402915.1 (Alphaproteobacteria); 1 of 4 orthologous groups present.

- TamB, Autotransporter translocation and assembly protein TamB (COG2911): APS40_RS07015 (WP_156342853.1, 1437 aa)
Not found in this genome: FhaC (COG2831), Hia (COG5295), EstA (COG5571)
